Organism: Streptomyces roseus. Proteins placed by automatic annotation (unreviewed entries).

Sub-pathway: CoA from (R)-pantothenate
Step 1 of 5: pantothenate kinase (EC 2.7.1.33). Genes: coaX (ACS04_20595, A0A0J6XNZ1), coaA (ACS04_11905, A0A0J6XTP1)
  (R)-pantothenate + ATP = (R)-4'-phosphopantothenate + ADP + H(+) [RHEA:16373]
Step 3 of 5: phosphopantothenoylcysteine decarboxylase (EC 4.1.1.36); phosphopantothenate--cysteine ligase (CTP) (EC 6.3.2.5). Genes: coaBC (ACS04_19140, A0A0J7AGK4)
  N-[(R)-4-phosphopantothenoyl]-L-cysteine + H(+) = (R)-4'-phosphopantetheine + CO2 [RHEA:16793]
  (R)-4'-phosphopantothenate + L-cysteine + CTP = N-[(R)-4-phosphopantothenoyl]-L-cysteine + CMP + diphosphate + H(+) [RHEA:19397]
Step 4 of 5: pantetheine-phosphate adenylyltransferase (EC 2.7.7.3). Genes: coaD (ACS04_08650, A0A0J6XQ13)
  (R)-4'-phosphopantetheine + ATP + H(+) = 3'-dephospho-CoA + diphosphate [RHEA:19801]
Step 5 of 5: dephospho-CoA kinase (EC 2.7.1.24). Genes: coaE (ACS04_12600, A0A0J6XMI6)
  3'-dephospho-CoA + ATP = ADP + CoA + H(+) [RHEA:18245]

Pathway: coenzyme A biosynthesis (cofactor biosynthesis) in Streptomyces roseus.
